MapMan bin: Photosynthesis > photophosphorylation > chlororespiration > NADH dehydrogenase-like (NDH) complex > subcomplex B > component PnsB5/NDH18
Species: Glycine max
Database: MapMan bin assignment (MapMan store resource 533)
Identifier: 1.1.8.1.3.5
Parent bin: Photosynthesis > photophosphorylation > chlororespiration > NADH dehydrogenase-like (NDH) complex > subcomplex B

Genes assigned to this bin (3):
- glyma.19g263800
- glyma.02g000300
- LOC100500600 (photosynthetic NDH subunit of subcomplex B 5-like)
